L-histidine biosynthesis in Pacificispira spongiicola

Class: Amino-acid biosynthesis. Proteins placed by automatic annotation (unreviewed entries).

Sub-pathway: L-histidine from 5-phospho-alpha-D-ribose 1-diphosphate
Step 1 of 9: ATP phosphoribosyltransferase (EC 2.4.2.17). Genes: hisG (HH303_18270, A0A7Y0E3G0)
  1-(5-phospho-beta-D-ribosyl)-ATP + diphosphate = 5-phospho-alpha-D-ribose 1-diphosphate + ATP [RHEA:18473]
Step 2 of 9: phosphoribosyl-ATP diphosphatase (EC 3.6.1.31). Genes: hisE (HH303_11475, A0A7Y0E0Q0)
  1-(5-phospho-beta-D-ribosyl)-ATP + H2O = 1-(5-phospho-beta-D-ribosyl)-5'-AMP + diphosphate + H(+) [RHEA:22828]
Step 3 of 9: phosphoribosyl-AMP cyclohydrolase (EC 3.5.4.19); phosphoribosyl-ATP diphosphatase (EC 3.6.1.31). Genes: hisI (HH303_16800, A0A7Y0E2S1)
  1-(5-phospho-beta-D-ribosyl)-5'-AMP + H2O = 1-(5-phospho-beta-D-ribosyl)-5-[(5-phospho-beta-D-ribosylamino)methylideneamino]imidazole-4-carboxamide [RHEA:20049]
  1-(5-phospho-beta-D-ribosyl)-ATP + H2O = 1-(5-phospho-beta-D-ribosyl)-5'-AMP + diphosphate + H(+) [RHEA:22828]
Step 4 of 9: 1-(5-phosphoribosyl)-5-[(5-phosphoribosylamino)methylideneamino]imidazole-4-carboxamide isomerase (EC 5.3.1.16). Genes: hisA (HH303_06770, A0A7Y0DYZ9), hisA (HH303_11485, A0A7Y0E0S8)
  1-(5-phospho-beta-D-ribosyl)-5-[(5-phospho-beta-D-ribosylamino)methylideneamino]imidazole-4-carboxamide = 5-[(5-phospho-1-deoxy-D-ribulos-1-ylimino)methylamino]-1-(5-phospho-beta-D-ribosyl)imidazole-4-carboxamide [RHEA:15469]
Step 5 of 9: imidazole glycerol-phosphate synthase (EC 4.3.2.10). Genes: hisF (HH303_11480, A0A7Y0E0P6)
  5-[(5-phospho-1-deoxy-D-ribulos-1-ylimino)methylamino]-1-(5-phospho-beta-D-ribosyl)imidazole-4-carboxamide + L-glutamine = D-erythro-1-(imidazol-4-yl)glycerol 3-phosphate + 5-amino-1-(5-phospho-beta-D-ribosyl)imidazole-4-carboxamide + L-glutamate + H(+) [RHEA:24793]
Step 5 of 9: imidazole glycerol-phosphate synthase (EC 4.3.2.10); glutaminase (EC 3.5.1.2). Genes: hisH (HH303_11490, A0A7Y0E0R8), hisH (HH303_13865, A0A7Y0HH44)
  5-[(5-phospho-1-deoxy-D-ribulos-1-ylimino)methylamino]-1-(5-phospho-beta-D-ribosyl)imidazole-4-carboxamide + L-glutamine = D-erythro-1-(imidazol-4-yl)glycerol 3-phosphate + 5-amino-1-(5-phospho-beta-D-ribosyl)imidazole-4-carboxamide + L-glutamate + H(+) [RHEA:24793]
  L-glutamine + H2O = L-glutamate + NH4(+) [RHEA:15889]
Step 6 of 9: imidazoleglycerol-phosphate dehydratase (EC 4.2.1.19). Genes: hisB (HH303_11510, A0A7Y0E0Q8)
  D-erythro-1-(imidazol-4-yl)glycerol 3-phosphate = 3-(imidazol-4-yl)-2-oxopropyl phosphate + H2O [RHEA:11040]
Step 7 of 9: histidinol-phosphate transaminase (EC 2.6.1.9). Genes: hisC (HH303_03570, A0A7Y0DXR1)
  L-histidinol phosphate + 2-oxoglutarate = 3-(imidazol-4-yl)-2-oxopropyl phosphate + L-glutamate [RHEA:23744]
Step 8 of 9: histidinol-phosphatase (EC 3.1.3.15). Genes: hisN (HH303_05030, A0A7Y0DYA4)
  L-histidinol phosphate + H2O = L-histidinol + phosphate [RHEA:14465]
Step 9 of 9: histidinol dehydrogenase (EC 1.1.1.23). Genes: hisD (HH303_18265, A0A7Y0E386)
  L-histidinol + 2 NAD(+) + H2O = L-histidine + 2 NADH + 3 H(+) [RHEA:20641]

Not placed at a step:
Other members. Genes: hisZ (HH303_01560, A0A7Y0HD08)
